Organism: Gymnopilus dilepis. Proteins placed by automatic annotation (unreviewed entries).

Sub-pathway: L-alpha-aminoadipate from 2-oxoglutarate
Step 1 of 5: homocitrate synthase (EC 2.3.3.14). Genes: CVT26_005757 (A0A409VPN9)
  acetyl-CoA + 2-oxoglutarate + H2O = (2R)-homocitrate + CoA + H(+) [RHEA:12929]
Step 3 of 5: homoaconitate hydratase (EC 4.2.1.36). Genes: CVT26_008363 (A0A409XY63)
  (2R,3S)-homoisocitrate = cis-homoaconitate + H2O [RHEA:15485]

Sub-pathway: L-lysine from L-alpha-aminoadipate (fungal route)
Step 1 of 3: L-aminoadipate-semialdehyde dehydrogenase (EC 1.2.1.31); L-2-aminoadipate reductase (EC 1.2.1.95). Genes: CVT26_012099 (A0A409YGQ8)
  (S)-2-amino-6-oxohexanoate + NAD(+) + H2O = L-2-aminoadipate + NADH + 2 H(+) [RHEA:12308]
  (S)-2-amino-6-oxohexanoate + AMP + diphosphate + NADP(+) = L-2-aminoadipate + NADPH + ATP + H(+) [RHEA:46936]
  (S)-2-amino-6-oxohexanoate + NADP(+) + H2O = L-2-aminoadipate + NADPH + 2 H(+) [RHEA:12304]
Step 3 of 3: saccharopine dehydrogenase (NAD(+), L-lysine-forming) (EC 1.5.1.7). Genes: CVT26_003008 (A0A409W2J7)
  L-saccharopine + NAD(+) + H2O = L-lysine + 2-oxoglutarate + NADH + H(+) [RHEA:12440]

Pathway: L-lysine biosynthesis via AAA pathway (amino-acid biosynthesis) in Gymnopilus dilepis.
